Organism: Dryoscopus gambensis. Proteins placed by automatic annotation (unreviewed entries).

Other members. Genes: Fads1_1 (DRYGAM_R05561, A0A851EH48), Fads2 (DRYGAM_R00612, A0A851ER04)

Pathway: polyunsaturated fatty acid biosynthesis (lipid metabolism) in Dryoscopus gambensis.
